Organism: Mycolicibacterium duvalii. Proteins placed by automatic annotation (unreviewed entries).

Sub-pathway: 1,4-dihydroxy-2-naphthoate from chorismate
Step 2 of 7: 2-succinyl-5-enolpyruvyl-6-hydroxy-3-cyclohexene-1-carboxylic-acid synthase (EC 2.2.1.9). Genes: menD (MDUV_36360, A0A7I7K3N5)
  isochorismate + 2-oxoglutarate + H(+) = 5-enolpyruvoyl-6-hydroxy-2-succinyl-cyclohex-3-ene-1-carboxylate + CO2 [RHEA:25593]
Step 4 of 7: o-succinylbenzoate synthase (EC 4.2.1.113). Genes: menC_2 (MDUV_36430, A0A7I7K3Z3)
  (1R,6R)-6-hydroxy-2-succinyl-cyclohexa-2,4-diene-1-carboxylate = 2-succinylbenzoate + H2O [RHEA:10196]
Step 6 of 7: 1,4-dihydroxy-2-naphthoyl-CoA synthase (EC 4.1.3.36). Genes: menB (MDUV_36720, A0A7I7K5Y1)
  2-succinylbenzoyl-CoA + H(+) = 1,4-dihydroxy-2-naphthoyl-CoA + H2O [RHEA:26562]

Pathway: 1,4-dihydroxy-2-naphthoate biosynthesis (quinol/quinone metabolism) in Mycolicibacterium duvalii.
